Traes_6DL_DD82BD107 targets (part 1 of 11)
Triticum aestivum, PlantRegMap

Genes with the motif in their promoter (12847):
EPlTAEG00000000031, EPlTAEG00000000054, EPlTAEG00000000141, EPlTAEG00000000142, EPlTAEG00000000197, EPlTAEG00000000227, EPlTAEG00000000253, EPlTAEG00000000267, EPlTAEG00000000287, EPlTAEG00000000345, EPlTAEG00000000382, EPlTAEG00000000394, EPlTAEG00000000428, EPlTAEG00000000433, EPlTAEG00000000485, EPlTAEG00000000508, EPlTAEG00000000559, EPlTAEG00000000561, EPlTAEG00000000678, EPlTAEG00000000682, EPlTAEG00000000713, EPlTAEG00000000743, EPlTAEG00000000749, EPlTAEG00000000837, EPlTAEG00000000884,
EPlTAEG00000000887, EPlTAEG00000000918, EPlTAEG00000000927, EPlTAEG00000000929, EPlTAEG00000000953, EPlTAEG00000001057, EPlTAEG00000001107, EPlTAEG00000001131, EPlTAEG00000001145, EPlTAEG00000001180, EPlTAEG00000001219, EPlTAEG00000001283, EPlTAEG00000001306, EPlTAEG00000001356, EPlTAEG00000001368, EPlTAEG00000001406, EPlTAEG00000001409, EPlTAEG00000001414, EPlTAEG00000001436, EPlTAEG00000001438, EPlTAEG00000001440, EPlTAEG00000001492, EPlTAEG00000001589, EPlTAEG00000001660, EPlTAEG00000001684,
EPlTAEG00000001696, EPlTAEG00000001752, EPlTAEG00000001758, EPlTAEG00000001864, EPlTAEG00000001888, EPlTAEG00000001903, EPlTAEG00000001905, EPlTAEG00000001908, EPlTAEG00000001918, EPlTAEG00000001990, EPlTAEG00000001996, EPlTAEG00000002015, EPlTAEG00000002053, EPlTAEG00000002085, EPlTAEG00000002101, EPlTAEG00000002137, EPlTAEG00000002292, EPlTAEG00000002393, EPlTAEG00000002419, EPlTAEG00000002437, EPlTAEG00000002492, EPlTAEG00000002525, EPlTAEG00000002535, EPlTAEG00000002562, EPlTAEG00000002589,
EPlTAEG00000002623, EPlTAEG00000002632, EPlTAEG00000002695, EPlTAEG00000002741, EPlTAEG00000002749, EPlTAEG00000002754, EPlTAEG00000002757, EPlTAEG00000002774, EPlTAEG00000002791, EPlTAEG00000002826, EPlTAEG00000002828, EPlTAEG00000002872, EPlTAEG00000002881, EPlTAEG00000002936, EPlTAEG00000003000, EPlTAEG00000003015, EPlTAEG00000003141, EPlTAEG00000003261, EPlTAEG00000003322, EPlTAEG00000003356, EPlTAEG00000003361, EPlTAEG00000003409, EPlTAEG00000003427, EPlTAEG00000003472, EPlTAEG00000003485,
EPlTAEG00000003517, EPlTAEG00000003519, EPlTAEG00000003544, EPlTAEG00000003705, EPlTAEG00000003882, EPlTAEG00000003886, EPlTAEG00000003925, EPlTAEG00000003935, EPlTAEG00000003951, EPlTAEG00000004018, EPlTAEG00000004032, EPlTAEG00000004063, EPlTAEG00000004075, EPlTAEG00000004107, EPlTAEG00000004108, EPlTAEG00000004114, EPlTAEG00000004118, EPlTAEG00000004191, EPlTAEG00000004238, EPlTAEG00000004275, EPlTAEG00000004279, EPlTAEG00000004303, EPlTAEG00000004304, EPlTAEG00000004462, EPlTAEG00000004474,
EPlTAEG00000004483, EPlTAEG00000004486, EPlTAEG00000004516, EPlTAEG00000004554, EPlTAEG00000004559, EPlTAEG00000004608, EPlTAEG00000004627, EPlTAEG00000004777, EPlTAEG00000004987, EPlTAEG00000005009, EPlTAEG00000005076, EPlTAEG00000005087, EPlTAEG00000005121, EPlTAEG00000005136, EPlTAEG00000005186, EPlTAEG00000005196, EPlTAEG00000005197, EPlTAEG00000005267, EPlTAEG00000005309, EPlTAEG00000005453, EPlTAEG00000005511, EPlTAEG00000005584, EPlTAEG00000005595, EPlTAEG00000005616, EPlTAEG00000005785,
EPlTAEG00000005796, EPlTAEG00000005900, EPlTAEG00000005937, EPlTAEG00000005977, EPlTAEG00000006061, EPlTAEG00000006114, EPlTAEG00000006122, EPlTAEG00000006134, EPlTAEG00000006166, EPlTAEG00000006185, EPlTAEG00000006196, EPlTAEG00000006239, EPlTAEG00000006258, EPlTAEG00000006289, EPlTAEG00000006314, EPlTAEG00000006338, EPlTAEG00000006368, EPlTAEG00000006406, EPlTAEG00000006516, EPlTAEG00000006569, EPlTAEG00000006572, EPlTAEG00000006595, EPlTAEG00000006663, EPlTAEG00000006717, EPlTAEG00000006827,
EPlTAEG00000006829, EPlTAEG00000006895, EPlTAEG00000006906, EPlTAEG00000006937, EPlTAEG00000006942, EPlTAEG00000006949, EPlTAEG00000006960, EPlTAEG00000007012, EPlTAEG00000007036, EPlTAEG00000007078, EPlTAEG00000007114, EPlTAEG00000007120, EPlTAEG00000007152, EPlTAEG00000007199, EPlTAEG00000007230, EPlTAEG00000007263, EPlTAEG00000007274, EPlTAEG00000007329, EPlTAEG00000007350, EPlTAEG00000007355, EPlTAEG00000007384, EPlTAEG00000007407, EPlTAEG00000007412, EPlTAEG00000007413, EPlTAEG00000007435,
EPlTAEG00000007481, EPlTAEG00000007519, EPlTAEG00000007568, EPlTAEG00000007578, EPlTAEG00000007613, EPlTAEG00000007639, EPlTAEG00000007658, EPlTAEG00000007734, EPlTAEG00000007748, EPlTAEG00000007759, EPlTAEG00000007769, EPlTAEG00000007771, EPlTAEG00000007784, EPlTAEG00000007811, EPlTAEG00000007830, EPlTAEG00000007853, EPlTAEG00000007895, EPlTAEG00000007897, EPlTAEG00000007922, EPlTAEG00000007953, EPlTAEG00000007990, EPlTAEG00000007993, EPlTAEG00000008041, EPlTAEG00000008055, EPlTAEG00000008162,
EPlTAEG00000008216, EPlTAEG00000008253, EPlTAEG00000008255, EPlTAEG00000008286, EPlTAEG00000008291, EPlTAEG00000008338, EPlTAEG00000008348, EPlTAEG00000008351, EPlTAEG00000008361, EPlTAEG00000008367, EPlTAEG00000008419, EPlTAEG00000008481, EPlTAEG00000008482, EPlTAEG00000008502, EPlTAEG00000008511, EPlTAEG00000008554, EPlTAEG00000008600, EPlTAEG00000008607, EPlTAEG00000008619, EPlTAEG00000008622, EPlTAEG00000008709, EPlTAEG00000008781, EPlTAEG00000008828, EPlTAEG00000008846, EPlTAEG00000008880,
EPlTAEG00000008987, EPlTAEG00000009011, EPlTAEG00000009058, EPlTAEG00000009066, EPlTAEG00000009103, EPlTAEG00000009168, EPlTAEG00000009189, EPlTAEG00000009215, EPlTAEG00000009229, EPlTAEG00000009268, EPlTAEG00000009293, EPlTAEG00000009303, EPlTAEG00000009306, EPlTAEG00000009309, EPlTAEG00000009334, EPlTAEG00000009337, EPlTAEG00000009394, EPlTAEG00000009407, EPlTAEG00000009417, EPlTAEG00000009428, EPlTAEG00000009456, EPlTAEG00000009471, EPlTAEG00000009473, EPlTAEG00000009477, EPlTAEG00000009517,
EPlTAEG00000009523, EPlTAEG00000009565, EPlTAEG00000009569, EPlTAEG00000009606, EPlTAEG00000009611, EPlTAEG00000009643, EPlTAEG00000009674, EPlTAEG00000009681, EPlTAEG00000009690, TRAES3BF000200010CFD_g, TRAES3BF000200030CFD_g, TRAES3BF000400040CFD_g, TRAES3BF000600010CFD_g, TRAES3BF000600010CFD_NCG, TRAES3BF000600030CFD_g, TRAES3BF000600040CFD_g, TRAES3BF000800010CFD_g, TRAES3BF000900020CFD_g, TRAES3BF000900030CFD_g, TRAES3BF000900050CFD_g, TRAES3BF001000020CFD_g, TRAES3BF001100050CFD_g, TRAES3BF001100060CFD_g, TRAES3BF001100080CFD_g, TRAES3BF001300010CFD_g,
TRAES3BF001300020CFD_g, TRAES3BF001400010CFD_g, TRAES3BF001500010CFD_g, TRAES3BF001600010CFD_g, TRAES3BF001600030CFD_g, TRAES3BF001900010CFD_TG, TRAES3BF001900030CFD_g, TRAES3BF001900040CFD_g, TRAES3BF001900050CFD_g, TRAES3BF001900060CFD_g, TRAES3BF001900070CFD_g, TRAES3BF002100010CFD_g, TRAES3BF002100010CFD_ncg, TRAES3BF002200030CFD_g, TRAES3BF002300010CFD_g, TRAES3BF002300060CFD_g, TRAES3BF002300090CFD_g, TRAES3BF002300100CFD_g, TRAES3BF002300110CFD_g, TRAES3BF002600020CFD_g, TRAES3BF002600050CFD_g, TRAES3BF002600060CFD_g, TRAES3BF002600080CFD_g, TRAES3BF002600120CFD_g, TRAES3BF002600150CFD_g,
TRAES3BF002700030CFD_g, TRAES3BF002700040CFD_g, TRAES3BF002700060CFD_g, TRAES3BF002700090CFD_g, TRAES3BF003100020CFD_g, TRAES3BF003100030CFD_g, TRAES3BF003100060CFD_g, TRAES3BF003100080CFD_g, TRAES3BF003100090CFD_g, TRAES3BF003200020CFD_g, TRAES3BF003200050CFD_g, TRAES3BF003200110CFD_g, TRAES3BF003200120CFD_g, TRAES3BF003300100CFD_g, TRAES3BF003300110CFD_g, TRAES3BF003500010CFD_g, TRAES3BF003500060CFD_g, TRAES3BF003800010CFD_g, TRAES3BF003800040CFD_g, TRAES3BF003800070CFD_g, TRAES3BF003800080CFD_g, TRAES3BF004200010CFD_g, TRAES3BF004200020CFD_g, TRAES3BF004400020CFD_g, TRAES3BF004500010CFD_g,
TRAES3BF004600020CFD_g, TRAES3BF004700020CFD_g, TRAES3BF005100050CFD_g, TRAES3BF005200010CFD_g, TRAES3BF005300010CFD_g, TRAES3BF005300020CFD_g, TRAES3BF005400010CFD_g, TRAES3BF005900010CFD_g, TRAES3BF006000030CFD_g, TRAES3BF006400010CFD_g, TRAES3BF006600010CFD_g, TRAES3BF006600020CFD_g, TRAES3BF006700010CFD_g, TRAES3BF006700040CFD_g, TRAES3BF006700050CFD_g, TRAES3BF007000010CFD_g, TRAES3BF007000020CFD_g, TRAES3BF007100060CFD_g, TRAES3BF007100070CFD_g, TRAES3BF007300570CFD_g, TRAES3BF007400020CFD_g, TRAES3BF007400040CFD_g, TRAES3BF007400060CFD_g, TRAES3BF007500030CFD_g, TRAES3BF007500050CFD_g,
TRAES3BF007600010CFD_g, TRAES3BF007600040CFD_g, TRAES3BF007900030CFD_g, TRAES3BF008100010CFD_g, TRAES3BF008100020CFD_g, TRAES3BF008300020CFD_g, TRAES3BF008300070CFD_g, TRAES3BF008300080CFD_g, TRAES3BF008500080CFD_g, TRAES3BF008500120CFD_g, TRAES3BF008500140CFD_g, TRAES3BF008500150CFD_g, TRAES3BF008500170CFD_g, TRAES3BF008600010CFD_g, TRAES3BF008700040CFD_g, TRAES3BF008800020CFD_g, TRAES3BF008800030CFD_g, TRAES3BF008800070CFD_g, TRAES3BF008800160CFD_g, TRAES3BF008800190CFD_g, TRAES3BF009000020CFD_g, TRAES3BF009000050CFD_g, TRAES3BF009500010CFD_g, TRAES3BF009500020CFD_g, TRAES3BF009500070CFD_g,
TRAES3BF009500110CFD_g, TRAES3BF009700060CFD_g, TRAES3BF009800010CFD_g, TRAES3BF010100020CFD_g, TRAES3BF010200070CFD_g, TRAES3BF010300020CFD_g, TRAES3BF010400020CFD_g, TRAES3BF010400030CFD_g, TRAES3BF010400040CFD_g, TRAES3BF010400070CFD_g, TRAES3BF010400090CFD_g, TRAES3BF010400220CFD_g, TRAES3BF010400230CFD_g, TRAES3BF010400330CFD_g, TRAES3BF010400370CFD_g, TRAES3BF010400380CFD_g, TRAES3BF010400390CFD_g, TRAES3BF010400420CFD_g, TRAES3BF010400460CFD_g, TRAES3BF010400480CFD_g, TRAES3BF010400490CFD_g, TRAES3BF010400540CFD_g, TRAES3BF010400570CFD_g, TRAES3BF010400580CFD_g, TRAES3BF010600160CFD_g,
TRAES3BF010600170CFD_g, TRAES3BF010600220CFD_g, TRAES3BF010700010CFD_g, TRAES3BF010700050CFD_g, TRAES3BF010800040CFD_g, TRAES3BF010800070CFD_g, TRAES3BF010800080CFD_g, TRAES3BF010800110CFD_g, TRAES3BF011000020CFD_g, TRAES3BF011100020CFD_g, TRAES3BF011100070CFD_g, TRAES3BF011100180CFD_g, TRAES3BF011300010CFD_g, TRAES3BF011300020CFD_g, TRAES3BF011400010CFD_g, TRAES3BF011500020CFD_g, TRAES3BF011700020CFD_g, TRAES3BF011700040CFD_g, TRAES3BF011700050CFD_g, TRAES3BF011700090CFD_g, TRAES3BF011700130CFD_g, TRAES3BF011900010CFD_g, TRAES3BF012200010CFD_g, TRAES3BF012200020CFD_g, TRAES3BF012200030CFD_g,
TRAES3BF012300030CFD_g, TRAES3BF012400040CFD_g, TRAES3BF012400050CFD_g, TRAES3BF012600030CFD_g, TRAES3BF012600040CFD_g, TRAES3BF012600050CFD_g, TRAES3BF012600080CFD_g, TRAES3BF012600140CFD_g, TRAES3BF012700030CFD_g, TRAES3BF012700060CFD_g, TRAES3BF012800030CFD_g, TRAES3BF012800060CFD_g, TRAES3BF012800070CFD_g, TRAES3BF013000030CFD_g, TRAES3BF013300020CFD_g, TRAES3BF013300050CFD_g, TRAES3BF013300060CFD_g, TRAES3BF013300070CFD_g, TRAES3BF013700020CFD_g, TRAES3BF013700040CFD_g, TRAES3BF013700050CFD_g, TRAES3BF013900040CFD_g, TRAES3BF014100010CFD_g, TRAES3BF014100040CFD_g, TRAES3BF014100060CFD_g,
TRAES3BF014100080CFD_g, TRAES3BF014700010CFD_g, TRAES3BF014700020CFD_g, TRAES3BF014700070CFD_g, TRAES3BF014700100CFD_g, TRAES3BF014700120CFD_g, TRAES3BF014900010CFD_g, TRAES3BF015000010CFD_g, TRAES3BF015100010CFD_g, TRAES3BF015400010CFD_g, TRAES3BF015500010CFD_g, TRAES3BF015500050CFD_g, TRAES3BF015500060CFD_g, TRAES3BF015500100CFD_g, TRAES3BF015600010CFD_g, TRAES3BF015600020CFD_g, TRAES3BF015600050CFD_g, TRAES3BF015800060CFD_g, TRAES3BF016000020CFD_g, TRAES3BF016000030CFD_g, TRAES3BF016000040CFD_g, TRAES3BF016100010CFD_g, TRAES3BF016100020CFD_g, TRAES3BF016200050CFD_g, TRAES3BF016200080CFD_g,
TRAES3BF016200090CFD_g, TRAES3BF016200120CFD_g, TRAES3BF016200160CFD_g, TRAES3BF016200170CFD_g, TRAES3BF016200180CFD_g, TRAES3BF016500010CFD_g, TRAES3BF016700010CFD_g, TRAES3BF016700030CFD_g, TRAES3BF016700040CFD_g, TRAES3BF016700080CFD_g, TRAES3BF016700120CFD_g, TRAES3BF016800030CFD_g, TRAES3BF016800060CFD_g, TRAES3BF016800080CFD_g, TRAES3BF016800110CFD_g, TRAES3BF016900010CFD_g, TRAES3BF016900020CFD_g, TRAES3BF016900030CFD_g, TRAES3BF016900040CFD_g, TRAES3BF016900090CFD_g, TRAES3BF016900110CFD_g, TRAES3BF017000040CFD_g, TRAES3BF017100010CFD_g, TRAES3BF017100030CFD_g, TRAES3BF017100040CFD_g,
TRAES3BF017100050CFD_g, TRAES3BF017100060CFD_g, TRAES3BF017100070CFD_g, TRAES3BF017400010CFD_g, TRAES3BF017500010CFD_g, TRAES3BF018000010CFD_g, TRAES3BF018200050CFD_g, TRAES3BF018300010CFD_g, TRAES3BF018400020CFD_g, TRAES3BF018400050CFD_g, TRAES3BF018400060CFD_g, TRAES3BF018400070CFD_g, TRAES3BF018800020CFD_g, TRAES3BF018800030CFD_g, TRAES3BF018800040CFD_g, TRAES3BF018900040CFD_g, TRAES3BF018900060CFD_g, TRAES3BF019000010CFD_g, TRAES3BF019000020CFD_g, TRAES3BF019000030CFD_g, TRAES3BF019000140CFD_g, TRAES3BF019000160CFD_g, TRAES3BF019000200CFD_g, TRAES3BF019000230CFD_g, TRAES3BF019200020CFD_g,
TRAES3BF019300030CFD_g, TRAES3BF019300040CFD_g, TRAES3BF019300050CFD_g, TRAES3BF019300130CFD_g, TRAES3BF019300160CFD_g, TRAES3BF019300200CFD_g, TRAES3BF019500010CFD_g, TRAES3BF020100030CFD_g, TRAES3BF020100050CFD_g, TRAES3BF020100060CFD_g, TRAES3BF020100070CFD_g, TRAES3BF020100080CFD_g, TRAES3BF020100140CFD_g, TRAES3BF020200020CFD_g, TRAES3BF020200030CFD_g, TRAES3BF020200040CFD_g, TRAES3BF020200050CFD_g, TRAES3BF020200060CFD_g, TRAES3BF020200070CFD_g, TRAES3BF020200080CFD_g, TRAES3BF020200110CFD_g, TRAES3BF020200130CFD_g, TRAES3BF020300060CFD_g, TRAES3BF020300070CFD_g, TRAES3BF020300080CFD_g,
TRAES3BF020300090CFD_g, TRAES3BF020400010CFD_g, TRAES3BF020600010CFD_g, TRAES3BF021100040CFD_g, TRAES3BF021100080CFD_g, TRAES3BF021300040CFD_g, TRAES3BF021600010CFD_g, TRAES3BF021600100CFD_g, TRAES3BF021600130CFD_g, TRAES3BF021600150CFD_g, TRAES3BF021600190CFD_g, TRAES3BF021600200CFD_g, TRAES3BF021600210CFD_g, TRAES3BF021600220CFD_g, TRAES3BF021600240CFD_g, TRAES3BF021800100CFD_g, TRAES3BF021900030CFD_g, TRAES3BF021900050CFD_g, TRAES3BF021900080CFD_g, TRAES3BF022000010CFD_g, TRAES3BF022100020CFD_g, TRAES3BF022100050CFD_g, TRAES3BF022100060CFD_g, TRAES3BF022400040CFD_g, TRAES3BF022400050CFD_g,
TRAES3BF022700010CFD_g, TRAES3BF022700030CFD_g, TRAES3BF022700050CFD_g, TRAES3BF022800010CFD_g, TRAES3BF023000030CFD_g, TRAES3BF023200020CFD_g, TRAES3BF023400010CFD_g, TRAES3BF023400040CFD_g, TRAES3BF023500050CFD_g, TRAES3BF023500060CFD_g, TRAES3BF023800070CFD_g, TRAES3BF023900060CFD_g, TRAES3BF024100050CFD_g, TRAES3BF024100060CFD_g, TRAES3BF024100070CFD_g, TRAES3BF024100090CFD_g, TRAES3BF024100130CFD_g, TRAES3BF024200010CFD_g, TRAES3BF024200030CFD_g, TRAES3BF024200050CFD_g, TRAES3BF024200070CFD_g, TRAES3BF024300020CFD_g, TRAES3BF024300030CFD_g, TRAES3BF024300050CFD_g, TRAES3BF024300070CFD_g,
TRAES3BF024300140CFD_g, TRAES3BF024300150CFD_g, TRAES3BF024300160CFD_g, TRAES3BF024300260CFD_g, TRAES3BF024300270CFD_g, TRAES3BF024300280CFD_g, TRAES3BF024300300CFD_g, TRAES3BF024600010CFD_g, TRAES3BF024600030CFD_g, TRAES3BF024600060CFD_g, TRAES3BF024600090CFD_g, TRAES3BF024600100CFD_g, TRAES3BF024700010CFD_g, TRAES3BF024700010CFD_NCG, TRAES3BF024700050CFD_g, TRAES3BF024700080CFD_g, TRAES3BF024700090CFD_g, TRAES3BF024700100CFD_g, TRAES3BF024700310CFD_g, TRAES3BF024700320CFD_g, TRAES3BF024700340CFD_g, TRAES3BF024700360CFD_g, TRAES3BF024700390CFD_g, TRAES3BF024900040CFD_g, TRAES3BF025000020CFD_g,
TRAES3BF025100010CFD_g, TRAES3BF025100020CFD_g, TRAES3BF025100030CFD_g, TRAES3BF025200020CFD_g, TRAES3BF025200030CFD_g, TRAES3BF025200040CFD_g, TRAES3BF025400010CFD_g, TRAES3BF025700010CFD_g, TRAES3BF025700050CFD_g, TRAES3BF025700070CFD_g, TRAES3BF025700080CFD_g, TRAES3BF025800010CFD_g, TRAES3BF025800020CFD_g, TRAES3BF025800060CFD_g, TRAES3BF025800080CFD_g, TRAES3BF026000020CFD_g, TRAES3BF026000060CFD_g, TRAES3BF026000070CFD_g, TRAES3BF026100030CFD_g, TRAES3BF026100060CFD_g, TRAES3BF026100070CFD_g, TRAES3BF026100090CFD_g, TRAES3BF026100100CFD_g, TRAES3BF026200010CFD_g, TRAES3BF026200020CFD_g,
TRAES3BF026200030CFD_g, TRAES3BF026200070CFD_g, TRAES3BF026200170CFD_g, TRAES3BF026300020CFD_g, TRAES3BF026300060CFD_g, TRAES3BF026400060CFD_g, TRAES3BF026400070CFD_g, TRAES3BF026400100CFD_g, TRAES3BF026400110CFD_g, TRAES3BF026500020CFD_g, TRAES3BF026500050CFD_g, TRAES3BF026500060CFD_g, TRAES3BF026500080CFD_g, TRAES3BF026500090CFD_g, TRAES3BF026500110CFD_g, TRAES3BF026500160CFD_g, TRAES3BF026500170CFD_g, TRAES3BF026500180CFD_g, TRAES3BF026600030CFD_g, TRAES3BF026700010CFD_g, TRAES3BF026700020CFD_g, TRAES3BF026700030CFD_g, TRAES3BF026700050CFD_g, TRAES3BF026700070CFD_g, TRAES3BF026700100CFD_g,
TRAES3BF026800020CFD_g, TRAES3BF026900010CFD_g, TRAES3BF026900020CFD_g, TRAES3BF027100020CFD_g, TRAES3BF027200020CFD_g, TRAES3BF027200030CFD_g, TRAES3BF027500010CFD_g, TRAES3BF027500020CFD_g, TRAES3BF027700020CFD_g, TRAES3BF027700070CFD_g, TRAES3BF027700140CFD_g, TRAES3BF027700150CFD_g, TRAES3BF027700200CFD_g, TRAES3BF027700210CFD_g, TRAES3BF027700220CFD_g, TRAES3BF027700240CFD_g, TRAES3BF028000050CFD_g, TRAES3BF028200010CFD_g, TRAES3BF028200020CFD_g, TRAES3BF028200030CFD_g, TRAES3BF028200040CFD_g, TRAES3BF028200060CFD_g, TRAES3BF028200070CFD_g, TRAES3BF028400010CFD_g, TRAES3BF028400020CFD_g,
TRAES3BF028400030CFD_g, TRAES3BF028500020CFD_g, TRAES3BF028500040CFD_g, TRAES3BF028500070CFD_g, TRAES3BF028700120CFD_g, TRAES3BF029000020CFD_g, TRAES3BF029000030CFD_g, TRAES3BF029000040CFD_g, TRAES3BF029000060CFD_g, TRAES3BF029000070CFD_g, TRAES3BF029000080CFD_g, TRAES3BF029300010CFD_g, TRAES3BF029400040CFD_g, TRAES3BF029400070CFD_g, TRAES3BF029500010CFD_g, TRAES3BF029600010CFD_g, TRAES3BF029700010CFD_g, TRAES3BF029700030CFD_g, TRAES3BF029700040CFD_g, TRAES3BF029700060CFD_g, TRAES3BF030000020CFD_g, TRAES3BF030100050CFD_g, TRAES3BF030100060CFD_g, TRAES3BF030100080CFD_g, TRAES3BF030100120CFD_g,
TRAES3BF030300010CFD_g, TRAES3BF030300040CFD_g, TRAES3BF030300060CFD_g, TRAES3BF030400010CFD_g, TRAES3BF030400020CFD_g, TRAES3BF030400040CFD_g, TRAES3BF030400060CFD_g, TRAES3BF030500030CFD_g, TRAES3BF030500040CFD_g, TRAES3BF030500050CFD_g, TRAES3BF030500070CFD_g, TRAES3BF030800010CFD_g, TRAES3BF030800020CFD_g, TRAES3BF030800030CFD_g, TRAES3BF030900020CFD_g, TRAES3BF031100010CFD_g, TRAES3BF031100030CFD_g, TRAES3BF031200020CFD_g, TRAES3BF031200070CFD_g, TRAES3BF031500010CFD_g, TRAES3BF031600040CFD_g, TRAES3BF031900050CFD_g, TRAES3BF032000060CFD_g, TRAES3BF032000100CFD_g, TRAES3BF032200020CFD_g,
TRAES3BF032200070CFD_g, TRAES3BF032400020CFD_g, TRAES3BF032400040CFD_g, TRAES3BF032400060CFD_g, TRAES3BF032500020CFD_g, TRAES3BF032500060CFD_g, TRAES3BF032700030CFD_g, TRAES3BF032700060CFD_g, TRAES3BF032700080CFD_g, TRAES3BF032700090CFD_g, TRAES3BF032700160CFD_g, TRAES3BF033000030CFD_g, TRAES3BF033000040CFD_g, TRAES3BF033000050CFD_g, TRAES3BF033000060CFD_g, TRAES3BF033500020CFD_g, TRAES3BF033500030CFD_g, TRAES3BF033600020CFD_g, TRAES3BF033700010CFD_g, TRAES3BF033800010CFD_g, TRAES3BF033800040CFD_g, TRAES3BF033800060CFD_g, TRAES3BF033900010CFD_g, TRAES3BF033900020CFD_g, TRAES3BF033900060CFD_g,
TRAES3BF033900080CFD_g, TRAES3BF033900100CFD_g, TRAES3BF034000030CFD_g, TRAES3BF034000060CFD_g, TRAES3BF034200050CFD_g, TRAES3BF034200100CFD_g, TRAES3BF034600010CFD_g, TRAES3BF034700060CFD_g, TRAES3BF034700070CFD_g, TRAES3BF034800060CFD_g, TRAES3BF035000030CFD_g, TRAES3BF035000110CFD_g, TRAES3BF035000150CFD_g, TRAES3BF035000170CFD_g, TRAES3BF035100020CFD_g, TRAES3BF035200080CFD_g, TRAES3BF035200100CFD_g, TRAES3BF035200120CFD_g, TRAES3BF035200180CFD_g, TRAES3BF035200200CFD_g, TRAES3BF035200210CFD_g, TRAES3BF035300050CFD_g, TRAES3BF035300170CFD_g, TRAES3BF035400080CFD_g, TRAES3BF035600010CFD_g,
TRAES3BF035700010CFD_g, TRAES3BF035900020CFD_g, TRAES3BF035900030CFD_g, TRAES3BF035900040CFD_g, TRAES3BF035900050CFD_g, TRAES3BF035900200CFD_g, TRAES3BF035900210CFD_g, TRAES3BF036000130CFD_g, TRAES3BF036000140CFD_g, TRAES3BF036000150CFD_g, TRAES3BF036000160CFD_g, TRAES3BF036000170CFD_g, TRAES3BF036000190CFD_g, TRAES3BF036000210CFD_g, TRAES3BF036000310CFD_g, TRAES3BF036500020CFD_g, TRAES3BF036700050CFD_g, TRAES3BF036800010CFD_g, TRAES3BF036800030CFD_g, TRAES3BF036800090CFD_g, TRAES3BF036800120CFD_g, TRAES3BF036800150CFD_g, TRAES3BF036800190CFD_g, TRAES3BF037100020CFD_g, TRAES3BF037100030CFD_g,
TRAES3BF037200010CFD_g, TRAES3BF037300010CFD_g, TRAES3BF037300170CFD_g, TRAES3BF037500010CFD_g, TRAES3BF037500050CFD_g, TRAES3BF037500070CFD_g, TRAES3BF037500080CFD_g, TRAES3BF037500090CFD_g, TRAES3BF037500120CFD_g, TRAES3BF037600010CFD_g, TRAES3BF037800010CFD_g, TRAES3BF037900040CFD_g, TRAES3BF037900050CFD_g, TRAES3BF037900060CFD_g, TRAES3BF038300070CFD_g, TRAES3BF038300110CFD_g, TRAES3BF038400010CFD_g, TRAES3BF038400050CFD_g, TRAES3BF038800010CFD_g, TRAES3BF039100010CFD_g, TRAES3BF039300020CFD_NCG, TRAES3BF039300030CFD_g, TRAES3BF039300060CFD_NCG, TRAES3BF039300080CFD_g, TRAES3BF039300110CFD_g,
TRAES3BF039300160CFD_g, TRAES3BF039300210CFD_g, TRAES3BF039400010CFD_g, TRAES3BF039400050CFD_g, TRAES3BF039400060CFD_g, TRAES3BF039400080CFD_g, TRAES3BF039500080CFD_g, TRAES3BF039500140CFD_g, TRAES3BF039500160CFD_g, TRAES3BF039500170CFD_g, TRAES3BF039600010CFD_g, TRAES3BF039600100CFD_g, TRAES3BF039600210CFD_g, TRAES3BF039600220CFD_g, TRAES3BF039800010CFD_g, TRAES3BF039800020CFD_g, TRAES3BF039800050CFD_g, TRAES3BF040000010CFD_g, TRAES3BF040100020CFD_g, TRAES3BF040300020CFD_g, TRAES3BF040300040CFD_g, TRAES3BF040300050CFD_g, TRAES3BF040500030CFD_g, TRAES3BF040500060CFD_g, TRAES3BF040500070CFD_g,
TRAES3BF040500090CFD_g, TRAES3BF040600040CFD_g, TRAES3BF040700020CFD_g, TRAES3BF040700030CFD_g, TRAES3BF040800020CFD_g, TRAES3BF041000060CFD_g, TRAES3BF041000120CFD_g, TRAES3BF041000130CFD_g, TRAES3BF041000150CFD_g, TRAES3BF041100010CFD_g, TRAES3BF041100030CFD_g, TRAES3BF041100050CFD_g, TRAES3BF041300030CFD_g, TRAES3BF041300060CFD_g, TRAES3BF041300070CFD_g, TRAES3BF041300080CFD_g, TRAES3BF041300110CFD_g, TRAES3BF041400040CFD_g, TRAES3BF041600010CFD_g, TRAES3BF041600020CFD_g, TRAES3BF041800040CFD_g, TRAES3BF042000030CFD_g, TRAES3BF042100030CFD_g, TRAES3BF042100040CFD_g, TRAES3BF042100180CFD_g,
TRAES3BF042100190CFD_g, TRAES3BF042200010CFD_g, TRAES3BF042200020CFD_g, TRAES3BF042300020CFD_g, TRAES3BF042500020CFD_g, TRAES3BF042500030CFD_g, TRAES3BF042500040CFD_g, TRAES3BF042500060CFD_g, TRAES3BF042800010CFD_g, TRAES3BF042800020CFD_g, TRAES3BF042800040CFD_g, TRAES3BF042800050CFD_g, TRAES3BF042800090CFD_g, TRAES3BF042800100CFD_g, TRAES3BF042900010CFD_g, TRAES3BF042900020CFD_g, TRAES3BF043100020CFD_g, TRAES3BF043100030CFD_g, TRAES3BF043300010CFD_g, TRAES3BF043400010CFD_g, TRAES3BF043500040CFD_g, TRAES3BF043500040CFD_TG, TRAES3BF043500050CFD_g, TRAES3BF043600130CFD_g, TRAES3BF043700050CFD_g,
TRAES3BF043700080CFD_g, TRAES3BF043700100CFD_g, TRAES3BF043700120CFD_g, TRAES3BF043700160CFD_g, TRAES3BF043700170CFD_g, TRAES3BF043700260CFD_g, TRAES3BF043700270CFD_g, TRAES3BF044000040CFD_g, TRAES3BF044000040CFD_TG, TRAES3BF044000060CFD_g, TRAES3BF044000060CFD_TG, TRAES3BF044000080CFD_g, TRAES3BF044000120CFD_g, TRAES3BF044000130CFD_g, TRAES3BF044000140CFD_g, TRAES3BF044100010CFD_g, TRAES3BF044100050CFD_TG, TRAES3BF044100060CFD_g, TRAES3BF044100070CFD_g, TRAES3BF044100070CFD_TG, TRAES3BF044100080CFD_g, TRAES3BF044100090CFD_g, TRAES3BF044100090CFD_TG, TRAES3BF044200010CFD_g, TRAES3BF044200070CFD_g,
TRAES3BF044200150CFD_g, TRAES3BF044200160CFD_g, TRAES3BF044200200CFD_g, TRAES3BF044200250CFD_g, TRAES3BF044200260CFD_g, TRAES3BF044200270CFD_g, TRAES3BF044200280CFD_g, TRAES3BF044300010CFD_g, TRAES3BF044400010CFD_g, TRAES3BF044400060CFD_g, TRAES3BF044400070CFD_g, TRAES3BF044400080CFD_g, TRAES3BF044500010CFD_g, TRAES3BF044500010CFD_NCG, TRAES3BF044500040CFD_g, TRAES3BF044500050CFD_g, TRAES3BF045000020CFD_g, TRAES3BF045200020CFD_g, TRAES3BF045300010CFD_g, TRAES3BF045400020CFD_g, TRAES3BF045400030CFD_g, TRAES3BF045400040CFD_g, TRAES3BF045500010CFD_g, TRAES3BF045500030CFD_g, TRAES3BF045500060CFD_g,
TRAES3BF045500080CFD_g, TRAES3BF045500110CFD_g, TRAES3BF045500160CFD_g, TRAES3BF045500210CFD_g, TRAES3BF045500230CFD_g, TRAES3BF045500260CFD_g, TRAES3BF045500290CFD_g, TRAES3BF045500350CFD_g, TRAES3BF045500380CFD_g, TRAES3BF045600040CFD_g, TRAES3BF045600050CFD_g, TRAES3BF045600080CFD_g, TRAES3BF045700010CFD_g, TRAES3BF045700060CFD_g, TRAES3BF046100020CFD_g, TRAES3BF046100030CFD_g, TRAES3BF046100040CFD_g, TRAES3BF046100090CFD_g, TRAES3BF046300020CFD_g, TRAES3BF046300040CFD_g, TRAES3BF046300060CFD_g, TRAES3BF046300080CFD_g, TRAES3BF046300090CFD_g, TRAES3BF046300100CFD_g, TRAES3BF046300110CFD_g,
TRAES3BF046300140CFD_g, TRAES3BF046300150CFD_g, TRAES3BF046300170CFD_g, TRAES3BF046300180CFD_g, TRAES3BF046300210CFD_g, TRAES3BF046400030CFD_g, TRAES3BF046400040CFD_g, TRAES3BF046400050CFD_g, TRAES3BF047500030CFD_g, TRAES3BF047500040CFD_g, TRAES3BF047800010CFD_g, TRAES3BF048200040CFD_g, TRAES3BF048200050CFD_g, TRAES3BF048200060CFD_g, TRAES3BF048500010CFD_g, TRAES3BF048500030CFD_g, TRAES3BF048500050CFD_g, TRAES3BF048700020CFD_g, TRAES3BF048700090CFD_g, TRAES3BF048800020CFD_g, TRAES3BF048800030CFD_g, TRAES3BF048800040CFD_g, TRAES3BF048800050CFD_g, TRAES3BF048800080CFD_g, TRAES3BF048900010CFD_g,
TRAES3BF048900020CFD_g, TRAES3BF048900120CFD_g, TRAES3BF048900140CFD_g, TRAES3BF048900180CFD_g, TRAES3BF048900200CFD_g, TRAES3BF048900210CFD_g, TRAES3BF049200010CFD_g, TRAES3BF049600010CFD_g, TRAES3BF049800010CFD_g, TRAES3BF049800050CFD_g, TRAES3BF049800080CFD_g, TRAES3BF049800180CFD_g, TRAES3BF050200020CFD_g, TRAES3BF050200040CFD_g, TRAES3BF050200060CFD_g, TRAES3BF050300010CFD_g, TRAES3BF050300030CFD_g, TRAES3BF050300050CFD_g, TRAES3BF050700010CFD_g, TRAES3BF050800010CFD_g, TRAES3BF050800070CFD_g, TRAES3BF050800080CFD_g, TRAES3BF050800230CFD_g, TRAES3BF050800320CFD_g, TRAES3BF050800360CFD_g,
TRAES3BF050800370CFD_g, TRAES3BF050800380CFD_g, TRAES3BF050900030CFD_g, TRAES3BF050900050CFD_g, TRAES3BF050900070CFD_g, TRAES3BF050900090CFD_g, TRAES3BF051200080CFD_g, TRAES3BF051200120CFD_g, TRAES3BF051300010CFD_g, TRAES3BF051300030CFD_g, TRAES3BF051300040CFD_g, TRAES3BF051400050CFD_g, TRAES3BF051600100CFD_g, TRAES3BF051700010CFD_g, TRAES3BF051700020CFD_g, TRAES3BF052000020CFD_g, TRAES3BF052200030CFD_g, TRAES3BF052300040CFD_g, TRAES3BF052300120CFD_g, TRAES3BF052400010CFD_g, TRAES3BF052400030CFD_g, TRAES3BF052500030CFD_ncg, TRAES3BF052500050CFD_g, TRAES3BF052500060CFD_g, TRAES3BF052700010CFD_g
